Glyoxylate cycle in Paraglaciecola arctica BSs20135

Class: Carbohydrate metabolism. Proteins placed by automatic annotation (unreviewed entries).

Sub-pathway: (S)-malate from isocitrate
Step 2 of 2: malate synthase (EC 2.3.3.9). Genes: glcB (GARC_5038, K6YYZ4), glcB (GARC_2479, K6Z7M0)
  glyoxylate + acetyl-CoA + H2O = (S)-malate + CoA + H(+) [RHEA:18181]
